# Valine, leucine and isoleucine biosynthesis - Brachyistius frenatus (kelp perch)
KEGG pathway bfre00290
Organism: Brachyistius frenatus (kelp perch) (Eukaryotes > Animals > Fishes > other Teleostei)
Projected from a reference pathway through KEGG orthologs, so not all of it need apply to this organism.
Class: Metabolism > Amino acid metabolism

Reactions
  3-Methyl-2-oxobutanoic acid => L-Valine. L-Valine + 2-Oxoglutarate <=> 3-Methyl-2-oxobutanoic acid + L-Glutamate (R01214, EC 2.6.1.42). Catalysed by branched-chain amino acid aminotransferase: bcat1 (138621771), bcat2 (138627073).
  (S)-3-Methyl-2-oxopentanoic acid => L-Isoleucine. L-Isoleucine + 2-Oxoglutarate <=> (S)-3-Methyl-2-oxopentanoic acid + L-Glutamate (R02199, EC 2.6.1.42). Catalysed by branched-chain amino acid aminotransferase: bcat1, bcat2.
  L-Threonine => 2-Oxobutanoate. L-Threonine <=> 2-Oxobutanoate + Ammonia (R00996, EC 4.3.1.19). Catalysed by threonine dehydratase: 138615899; L-serine/L-threonine ammonia-lyase: sdsl (138635610).
  L-Leucine <=> 4-Methyl-2-oxopentanoate. L-Leucine + 2-Oxoglutarate <=> 4-Methyl-2-oxopentanoate + L-Glutamate (R01090, EC 2.6.1.42). Catalysed by branched-chain amino acid aminotransferase: bcat1, bcat2.
